MapMan bin: Cytoskeleton organisation > microtubular network > microtubule Tubulin heterodimer formation > Augmin gamma-Tubulin Ring Complex recruiting complex > component AUG3
Species: Selaginella moellendorffii
Database: MapMan bin assignment (PLAZA 5.0)
Identifier: 20.1.2.2.3
Parent bin: Cytoskeleton organisation > microtubular network > microtubule Tubulin heterodimer formation > Augmin gamma-Tubulin Ring Complex recruiting complex

Genes assigned to this bin (1):
- SMO367G0402
